# Two-component system - Maribellus comscasis
KEGG pathway mcos02020
Organism: Maribellus comscasis (Prokaryotes > Bacteria > Bacteroidota > Maribellus)
The steps and any description are KEGG's general ones. This genome's genes are matched to them by orthology.
Class: Environmental Information Processing > Signal transduction

Two-component signal transduction systems enable bacteria to sense, respond, and adapt to changes in their environment or in their intracellular state. Each two-component system consists of a sensor protein-histidine kinase (HK) and a response regulator (RR). In the prototypical two-component pathway, the sensor HK phosphorylates its own conserved His residue in response to a signal(s) in the environment. Subsequently, the phosphoryl group of HK is transferred onto a specific Asp residue on the RR. The activated RR can then effect changes in cellular physiology, often by regulating gene expression. Two-component pathways thus often enable cells to sense and respond to stimuli by inducing changes in transcription.

Interactions and regulation (reference wiring, genes placed by orthology):
Key: -> activation, -| inhibition, => induced expression, =| repressed expression, --- binding, -+- dissociation, ..> indirect effect, -/- lost interaction, ... state change.
Orthophosphate is linked to GM418_07130 [phoR] group (GM418_07130 [phoR], GM418_08775 [phoR], GM418_08880 [phoR], GM418_15325 [phoR], GM418_16260 [phoR]) (relation type not given)
GM418_07130 [phoR] group -> GM418_08885 [phoB1] (phosphorylation)
GM418_08885 [phoB1] => GM418_06925 [ALP]/GM418_22285 [ALP]; GM418_16470 [phoD]/GM418_16480 [phoD]
GM418_17890 [liaR]/GM418_21665 [liaR] => GM418_17890 [liaR]/GM418_21665 [liaR]
GM418_12415 [kinD] -> GM418_24940 [spo0F] (phosphorylation)

Genes:
GM418_07130: GHKL domain-containing protein [K07636; EC 2.7.13.3]
GM418_08775: two-component sensor histidine kinase [K07636; EC 2.7.13.3]
GM418_08880: sensor histidine kinase [K07636; EC 2.7.13.3]
GM418_15325: GHKL domain-containing protein [K07636; EC 2.7.13.3]
GM418_16260: hypothetical protein [K07636; EC 2.7.13.3]
GM418_08885: response regulator [K07658]
GM418_06925: alkaline phosphatase [K01077; EC 3.1.3.1]
GM418_22285: alkaline phosphatase [K01077; EC 3.1.3.1]
GM418_16470: alkaline phosphatase [K01113; EC 3.1.3.1]
GM418_16480: alkaline phosphatase family protein [K01113; EC 3.1.3.1]
GM418_04800: Do family serine endopeptidase [K04771; EC 3.4.21.107]
GM418_12810: efflux RND transporter periplasmic adaptor subunit [K07798]
GM418_19740: efflux RND transporter periplasmic adaptor subunit [K07798]
GM418_12820: cation transporter [K07787]
GM418_19730: cation transporter [K07787]
GM418_01435: hypothetical protein [K07794]
dnaA (GM418_00005): chromosomal replication initiator protein DnaA [K02313]
GM418_25250: D-alanyl-D-alanine dipeptidase [K08641; EC 3.4.13.22]
GM418_12415: GHKL domain-containing protein [K13532; EC 2.7.13.3]
GM418_24940: response regulator [K02490]
GM418_10610: response regulator [K07675; EC 2.7.13.3]
GM418_01900: serine hydrolase [K01467; EC 3.5.2.6]
GM418_17890: response regulator [K11618]
GM418_21665: response regulator [K11618]
GM418_17310: transcriptional regulator [K04751]
GM418_19515: P-II family nitrogen regulator [K04751]
GM418_19790: P-II family nitrogen regulator [K04751]
GM418_15245: glutamine synthetase [K01915; EC 6.3.1.2]
GM418_16635: glutamine synthetase [K01915; EC 6.3.1.2]
GM418_16655: glutamine synthetase [K01915; EC 6.3.1.2]
GM418_16660: glutamine synthetase type III [K01915; EC 6.3.1.2]
GM418_15590: GAF domain-containing protein [K02584]
GM418_29645: response regulator [K07713]
GM418_01100: response regulator [K07713]
GM418_04600: response regulator [K07713]
GM418_13075: response regulator [K07714]
rpoN (GM418_08895): RNA polymerase factor sigma-54 [K03092]
GM418_10620: protein-glutamate O-methyltransferase CheR [K00575; EC 2.1.1.80]
GM418_29625: PAS domain-containing protein [K13924; EC 2.1.1.80, 3.1.1.61]
GM418_21330: PAS domain S-box protein [K13924; EC 2.1.1.80, 3.1.1.61]
GM418_08280: response regulator [K11443]
GM418_21210: response regulator [K11443]
GM418_30480: TRAP transporter large permease subunit [K11690]
GM418_17865: c-type cytochrome [K08738]
GM418_06035: CcoQ/FixQ family Cbb3-type cytochrome c oxidase assembly chaperone [K00407]
GM418_06040: c-type cytochrome [K00406]
GM418_06070: cytochrome ubiquinol oxidase subunit I [K00425; EC 7.1.1.7]
GM418_18220: cytochrome ubiquinol oxidase subunit I [K00425; EC 7.1.1.7]
cydB (GM418_06075): cytochrome d ubiquinol oxidase subunit II [K00426; EC 7.1.1.7]
GM418_18215: cytochrome d ubiquinol oxidase subunit II [K00426; EC 7.1.1.7]
GM418_03110: hypothetical protein [K12340]
GM418_07995: TolC family protein [K12340]
GM418_09240: TolC family protein [K12340]
GM418_12560: hypothetical protein [K12340]
GM418_13015: TolC family protein [K12340]
GM418_13730: hypothetical protein [K12340]
GM418_14250: hypothetical protein [K12340]
GM418_14665: hypothetical protein [K12340]
GM418_15285: TolC family protein [K12340]
GM418_23605: hypothetical protein [K12340]
GM418_23670: hypothetical protein [K01991]
GM418_09660: hypothetical protein [K01991]
GM418_20795: low molecular weight phosphotyrosine protein phosphatase [K25307; EC 3.1.3.48]
GM418_09655: polysaccharide biosynthesis tyrosine autokinase [K16692; EC 2.7.10.3]
GM418_23665: polysaccharide biosynthesis tyrosine autokinase [K16692; EC 2.7.10.3]
GM418_24550: cellulase family glycosylhydrolase [K01179; EC 3.2.1.4]
GM418_00660: cellulase family glycosylhydrolase [K01179; EC 3.2.1.4]
GM418_08240: cellulase family glycosylhydrolase [K01179; EC 3.2.1.4]
GM418_09480: endoglucanase [K01179; EC 3.2.1.4]
GM418_15800: cellulase family glycosylhydrolase [K01179; EC 3.2.1.4]
GM418_01725: RNA polymerase sigma-70 factor [K23514]
GM418_19210: RNA polymerase sigma-70 factor [K23514]
GM418_21890: RNA polymerase sigma-70 factor [K23514]
GM418_31250: RNA polymerase sigma-70 factor [K23514]
GM418_15465: RNA polymerase sigma-70 factor [K23514]
GM418_26110: RNA polymerase sigma-70 factor [K23514]
GM418_25830: RNA polymerase sigma-70 factor [K23514]
GM418_14155: RNA polymerase sigma-70 factor [K23514]
GM418_07195: RNA polymerase sigma-70 factor [K23514]
GM418_15425: RNA polymerase sigma-70 factor [K23514]
GM418_21855: RNA polymerase sigma-70 factor [K23514]
GM418_11445: RNA polymerase sigma-70 factor [K23514]
GM418_31220: RNA polymerase sigma-70 factor [K23514]
GM418_29965: RNA polymerase sigma-70 factor [K23514]
GM418_07435: RNA polymerase sigma-70 factor [K23514]
GM418_14300: RNA polymerase sigma-70 factor [K23514]
GM418_09935: RNA polymerase sigma-70 factor [K23514]
GM418_27125: RNA polymerase sigma-70 factor [K23514]
GM418_01610: RNA polymerase sigma-70 factor [K23514]
GM418_09245: RNA polymerase sigma-70 factor [K23514]
GM418_21545: RNA polymerase sigma-70 factor [K23514]
GM418_21010: RNA polymerase sigma-70 factor [K23514]
GM418_02520: RNA polymerase sigma-70 factor [K23514]
GM418_00730: RNA polymerase sigma-70 factor [K23514]
GM418_10540: RNA polymerase sigma-70 factor [K23514]
GM418_10270: RNA polymerase sigma-70 factor [K23514]
GM418_08305: RNA polymerase sigma-70 factor [K23514]
GM418_22580: RNA polymerase sigma-70 factor [K23514]
GM418_13485: RNA polymerase sigma-70 factor [K23514]
GM418_30300: RNA polymerase sigma-70 factor [K23514]
GM418_29075: RNA polymerase sigma-70 factor [K23514]
GM418_07325: RNA polymerase sigma-70 factor [K23514]
GM418_25815: RNA polymerase sigma-70 factor [K23514]
GM418_26955: RNA polymerase sigma-70 factor [K23514]
GM418_27005: RNA polymerase sigma-70 factor [K23514]
GM418_24230: DUF4974 domain-containing protein [K07165]
GM418_24295: DUF4974 domain-containing protein [K07165]
GM418_25810: DUF4974 domain-containing protein [K07165]
GM418_25835: DUF4974 domain-containing protein [K07165]
GM418_26115: DUF4974 domain-containing protein [K07165]
GM418_26960: DUF4974 domain-containing protein [K07165]
GM418_27010: DUF4974 domain-containing protein [K07165]
GM418_27130: DUF4974 domain-containing protein [K07165]
GM418_28275: DUF4974 domain-containing protein [K07165]
GM418_28900: DUF4974 domain-containing protein [K07165]
GM418_29070: DUF4974 domain-containing protein [K07165]
GM418_29960: DUF4974 domain-containing protein [K07165]
GM418_30295: DUF4974 domain-containing protein [K07165]
GM418_31035: DUF4974 domain-containing protein [K07165]
GM418_31215: DUF4974 domain-containing protein [K07165]
GM418_31245: DUF4974 domain-containing protein [K07165]
GM418_00675: DUF4974 domain-containing protein [K07165]
GM418_00735: DUF4974 domain-containing protein [K07165]
GM418_01615: DUF4974 domain-containing protein [K07165]
GM418_01730: DUF4974 domain-containing protein [K07165]
GM418_01755: DUF4974 domain-containing protein [K07165]
GM418_02055: DUF4974 domain-containing protein [K07165]
GM418_02400: DUF4974 domain-containing protein [K07165]
GM418_02515: DUF4974 domain-containing protein [K07165]
GM418_02555: DUF4974 domain-containing protein [K07165]
GM418_03695: DUF4974 domain-containing protein [K07165]
GM418_03760: DUF4974 domain-containing protein [K07165]
GM418_06510: DUF4974 domain-containing protein [K07165]
GM418_07200: DUF4974 domain-containing protein [K07165]
GM418_07270: DUF4974 domain-containing protein [K07165]
GM418_07330: DUF4974 domain-containing protein [K07165]
GM418_07375: DUF4974 domain-containing protein [K07165]
GM418_07445: DUF4974 domain-containing protein [K07165]
GM418_07520: DUF4974 domain-containing protein [K07165]
GM418_08310: DUF4974 domain-containing protein [K07165]
GM418_08380: DUF4974 domain-containing protein [K07165]
GM418_08420: DUF4974 domain-containing protein [K07165]
GM418_09250: DUF4974 domain-containing protein [K07165]
GM418_09930: DUF4974 domain-containing protein [K07165]
GM418_10275: DUF4974 domain-containing protein [K07165]
GM418_10545: DUF4974 domain-containing protein [K07165]
GM418_11440: DUF4974 domain-containing protein [K07165]
GM418_13225: DUF4974 domain-containing protein [K07165]
GM418_13480: DUF4974 domain-containing protein [K07165]
GM418_14160: DUF4974 domain-containing protein [K07165]
GM418_14310: DUF4974 domain-containing protein [K07165]
GM418_15430: DUF4974 domain-containing protein [K07165]
GM418_15470: DUF4974 domain-containing protein [K07165]
GM418_15605: DUF4974 domain-containing protein [K07165]
GM418_16500: DUF4974 domain-containing protein [K07165]
GM418_17585: DUF4974 domain-containing protein [K07165]
GM418_18575: DUF4974 domain-containing protein [K07165]
GM418_18680: DUF4974 domain-containing protein [K07165]
GM418_19215: DUF4974 domain-containing protein [K07165]
GM418_19615: DUF4974 domain-containing protein [K07165]
GM418_20670: DUF4974 domain-containing protein [K07165]
GM418_21015: DUF4974 domain-containing protein [K07165]
GM418_21540: DUF4974 domain-containing protein [K07165]
GM418_21575: DUF4974 domain-containing protein [K07165]
GM418_21850: DUF4974 domain-containing protein [K07165]
GM418_21885: DUF4974 domain-containing protein [K07165]
GM418_21945: DUF4974 domain-containing protein [K07165]
GM418_22585: DUF4974 domain-containing protein [K07165]
GM418_15255: response regulator [K20974; EC 2.7.13.3]
